ROS detoxification in Lachnospiraceae nov ERR2221369
Subsystem of AGORA2 Lachnospiraceae nov ERR2221369, a genome-scale metabolic model of Lachnospiraceae nov ERR2221369, version 2.01. It holds 3 reactions and 4 genes.
Reactions are grouped by the subsystem they have in other AGORA2 strains.

- 2 H+ + 2 superoxide → Hydrogen peroxide + O2 in the cytoplasm. Superoxide Dismutase (EC 1.15.1.1), encoded by ERR2221369.contigs.RAST.CDS.947.
- Hydrogen peroxide + Reduced thioredoxin → 2 H2O + Oxidized thioredoxin in the cytoplasm. hydrogen peroxide reductase (thioredoxin) (EC 1.11.1.7), encoded by ERR2221369.contigs.RAST.CDS.1326 or ERR2221369.contigs.RAST.CDS.3031.
- 2 Hydrogen peroxide → 2 H2O + O2 in the cytoplasm. Hydrogen-Peroxide:Hydrogen-Peroxide Oxidoreductase Ec:1.11.1.6, encoded by ERR2221369.contigs.RAST.CDS.664.